Organism: Malus domestica
Source: MapMan bin assignment (PLAZA 5.0)

Genes assigned to this bin (2):
- MD05G1056900
- MD10G1065100

MapMan bin: Solute transport > carrier-mediated transport > MOP superfamily > MATE family > metabolite transporter (EDS5)
Identifier: 24.2.4.1.2
Parent bin: Solute transport > carrier-mediated transport > MOP superfamily > MATE family
